Alanine, aspartate and glutamate metabolism - Candidatus Midichloria mitochondrii
KEGG pathway mmn00250
Organism: Candidatus Midichloria mitochondrii (Prokaryotes > Bacteria > Alphaproteobacteria > Midichloria)
Projected from a reference pathway through KEGG orthologs, so not all of it need apply to this organism.
Class: Metabolism > Amino acid metabolism

## Reactions
L-Glutamate <=> Ammonia + 2-Oxoglutarate. L-Glutamate + NAD+ + H2O <=> 2-Oxoglutarate + Ammonia + NADH + H+ (R00243, EC 1.4.1.2). Catalysed by glutamate dehydrogenase: midi_00639.
L-Glutamate => L-Glutamine. ATP + L-Glutamate + Ammonia <=> ADP + Orthophosphate + L-Glutamine (R00253, EC 6.3.1.2). Catalysed by glutamine synthetase: glnA (midi_01032).
L-Glutamine => D-Glucosamine 6-phosphate. L-Glutamine + D-Fructose 6-phosphate <=> L-Glutamate + D-Glucosamine 6-phosphate (R00768, EC 2.6.1.16). Catalysed by glutamine---fructose-6-phosphate transaminase (isomerizing): glmS (midi_00627).
L-Aspartate <=> Oxaloacetate. L-Aspartate + 2-Oxoglutarate <=> Oxaloacetate + L-Glutamate (R00355, EC 2.6.1.1). Catalysed by aspartate aminotransferase: aspB (midi_00871).
